Cell cycle organisation > DNA replication > preinitiation > MCM replicative DNA helicase complex > component MCM7
Davidia involucrata, MapMan bin assignment (PLAZA 5.0)

Identifier: 13.2.1.2.6
Parent bin: Cell cycle organisation > DNA replication > preinitiation > MCM replicative DNA helicase complex

Genes assigned to this bin (1):
- Dinv33113
